(S)-allantoin degradation in Methylobacterium phyllostachyos

Class: Nitrogen metabolism. Proteins placed by automatic annotation (unreviewed entries).

Member: ureidoglycolate lyase (EC 4.3.2.3). Genes: allA (SAMN05216360_105247, A0A1G9YBB4)
  (S)-ureidoglycolate = urea + glyoxylate [RHEA:11304]
